Isopentenyl diphosphate biosynthesis via DXP pathway in Halomonas binhaiensis

Class: Isoprenoid biosynthesis. Proteins placed by automatic annotation (unreviewed entries).

Sub-pathway: isopentenyl diphosphate from 1-deoxy-D-xylulose 5-phosphate
Step 1 of 6: 1-deoxy-D-xylulose-5-phosphate reductoisomerase (EC 1.1.1.267). Genes: dxr (E4T21_02975, A0A5C1ND95)
  2-C-methyl-D-erythritol 4-phosphate + NADP(+) = 1-deoxy-D-xylulose 5-phosphate + NADPH + H(+) [RHEA:13717]
Step 2 of 6: 2-C-methyl-D-erythritol 4-phosphate cytidylyltransferase (EC 2.7.7.60). Genes: ispD (E4T21_04110, A0A5C1NF55)
  2-C-methyl-D-erythritol 4-phosphate + CTP + H(+) = 4-CDP-2-C-methyl-D-erythritol + diphosphate [RHEA:13429]
Step 3 of 6: 4-(cytidine 5'-diphospho)-2-C-methyl-D-erythritol kinase (EC 2.7.1.148). Genes: ispE (E4T21_11790, A0A5C1NQJ2)
  4-CDP-2-C-methyl-D-erythritol + ATP = 4-CDP-2-C-methyl-D-erythritol 2-phosphate + ADP + H(+) [RHEA:18437]
Step 4 of 6: 2-C-methyl-D-erythritol 2,4-cyclodiphosphate synthase (EC 4.6.1.12). Genes: ispF (E4T21_04115, A0A5C1NN70)
  4-CDP-2-C-methyl-D-erythritol 2-phosphate = 2-C-methyl-D-erythritol 2,4-cyclic diphosphate + CMP [RHEA:23864]
Step 5 of 6: (E)-4-hydroxy-3-methylbut-2-enyl-diphosphate synthase (flavodoxin) (EC 1.17.7.3). Genes: ispG (E4T21_17825, A0A5C1NLB5)
  (2E)-4-hydroxy-3-methylbut-2-enyl diphosphate + oxidized [flavodoxin] + H2O + 2 H(+) = 2-C-methyl-D-erythritol 2,4-cyclic diphosphate + reduced [flavodoxin] [RHEA:43604]
Step 6 of 6: 4-hydroxy-3-methylbut-2-enyl diphosphate reductase (EC 1.17.7.4). Genes: ispH (E4T21_02530, A0A5C1NAX7)
  isopentenyl diphosphate + 2 oxidized [2Fe-2S]-[ferredoxin] + H2O = (2E)-4-hydroxy-3-methylbut-2-enyl diphosphate + 2 reduced [2Fe-2S]-[ferredoxin] + 2 H(+) [RHEA:24488]
  dimethylallyl diphosphate + 2 oxidized [2Fe-2S]-[ferredoxin] + H2O = (2E)-4-hydroxy-3-methylbut-2-enyl diphosphate + 2 reduced [2Fe-2S]-[ferredoxin] + 2 H(+) [RHEA:24825]
